EMBL GEMs Methyloceanibacter superfactus R 67175: Pyruvate metabolism
Organism: Methyloceanibacter superfactus R 67175
4 reactions and 3 genes.
The model file names no subsystems; reactions are grouped by the subsystem or pathway that their identifiers have in BiGG, VMH, KEGG or MetaCyc, so a group may be only a fragment of its pathway.

1. Acetate kinase, EC 2.7.2.15
   Acetate + ATP <=> Acetyl phosphate + ADP  (cytosol)

2. Acetyl-CoA synthetase, EC 6.2.1.1
   Acetate + ATP + CoA => Acetyl-CoA + AMP + Diphosphate  (cytosol)
   Genes: WP_069440413.1

3. Alcohol dehydrogenase  reverse rxn  acetaldehyde   ethanol, EC 1.1.1.71
   Acetaldehyde + H+ + NADH => Ethanol + NAD+  (cytosol)
   Genes: WP_069441076.1 or WP_069441586.1

4. Alcohol dehydrogenase (ethanol), EC 1.1.1.71
   Ethanol + NAD+ <=> Acetaldehyde + H+ + NADH  (cytosol)
   Genes: WP_069441076.1 or WP_069441586.1